MapMan bin: Protein biosynthesis > ribosome biogenesis > small ribosomal subunit (SSU) > SSU processome > pre-40S ribosomal subunit nuclear assembly > MPP10 module > assembly factor (Imp3)
Species: Zea mays
Database: MapMan bin assignment (MapMan store resource 537)
Identifier: 17.1.3.2.1.1.1
Parent bin: Protein biosynthesis > ribosome biogenesis > small ribosomal subunit (SSU) > SSU processome > pre-40S ribosomal subunit nuclear assembly > MPP10 module

Genes assigned to this bin (2):
- LOC100193155 (U3 small nucleolar ribonucleoprotein protein IMP3-like)
- Zm00001d001965
